Organism: Streptomyces bauhiniae. Proteins placed by automatic annotation (unreviewed entries).

Sub-pathway: D-fructose 6-phosphate from N-acetylneuraminate
Step 5 of 5: glucosamine-6-phosphate deaminase (EC 3.5.99.6). Genes: nagB (E5083_03400, A0A4Z1DEX9)
  alpha-D-glucosamine 6-phosphate + H2O = beta-D-fructose 6-phosphate + NH4(+) [RHEA:12172]

Pathway: N-acetylneuraminate degradation (amino-sugar metabolism) in Streptomyces bauhiniae.
